Arginine and proline metabolism in Flavonifractor sp. 2789STDY5834931 / Clostridiales bacterium CCNA10 (metagenomic species pangenome msp_0342)
Subsystem of Gut microbiome atlas model msp_0342, a genome-scale metabolic model of Flavonifractor sp. 2789STDY5834931 / Clostridiales bacterium CCNA10 (metagenomic species pangenome msp_0342). It holds 22 reactions.
The model file names no subsystems; reactions are grouped by the subsystem or pathway that their identifiers have in BiGG, VMH, KEGG or MetaCyc, so a group may be only a fragment of its pathway.

- L-Arginine + H+ -> CO2 + Agmatine in the cytosol. L-Arginine carboxy-lyase (EC 4.1.1.19), no gene assigned.
- H2O + Agmatine -> Urea + Putrescine in the cytosol. Agmatine amidinohydrolase (EC 3.5.3.11), no gene assigned.
- Acetyl-CoA + Putrescine -> CoA + H+ + N-Acetylputrescine in the cytosol. Acetyl-CoA:alkane-alpha,omega-diamine N-acetyltransferase (EC 2.3.1.57), no gene assigned.
- H2O + NADP + 4-Aminobutanal -> NADPH + 2 H+ + GABA in the cytosol. 4-Aminobutyraldehyde:NAD+ oxidoreductase (EC 1.2.1.3), no gene assigned.
- 2-Oxoglutarate + N-Acetylornithine <-> L-Glutamate + 2-Acetamido-5-oxopentanoate in the cytosol. N2-Acetyl-L-ornithine:2-oxoglutarate aminotransferase (EC 2.6.1.11), no gene assigned.
- ATP + L-Glutamate + H+ <-> ADP + L-Glutamyl 5-phosphate in the cytosol. ATP:L-glutamate 5-phosphotransferase (EC 2.7.2.11), no gene assigned.
- NADP + Phosphate + L-Glutamate5-semialdehyde <-> NADPH + L-Glutamyl 5-phosphate in the cytosol. L-Glutamate-5-semialdehyde:NADP+ 5-oxidoreductase (phosphorylationg) (EC 1.2.1.41), no gene assigned.
- Acetyl-CoA + L-Glutamate -> CoA + H+ + N-Acetyl-L-glutamate in the cytosol. Acetyl-CoA:L-glutamate N-acetyltransferase (EC 2.3.1.1), no gene assigned.
- L-Glutamate + N-Acetylornithine <-> Ornithine + N-Acetyl-L-glutamate in the cytosol. N2-Acetyl-L-ornithine:L-glutamate N-acetyltransferase (EC 2.3.1.35), no gene assigned.
- Ornithine + H+ -> CO2 + Putrescine in the cytosol. L-Ornithine carboxy-lyase (EC 4.1.1.17), no gene assigned.
- Ornithine -> NH3 + H+ + L-Proline in the cytosol. L-Ornithine ammonia-lyase(cyclizing) (EC 4.3.1.12), no gene assigned.
- NAD + L-Proline <-> NADH + H+ + 1-Pyrroline-5-carboxylate in the cytosol. L-Proline:NAD+ 5-oxidoreductase (EC 1.5.1.2), no gene assigned.
- NADP + L-Proline <-> NADPH + H+ + 1-Pyrroline-5-carboxylate in the cytosol. L-Proline:NADP+ 5-oxidoreductase (EC 1.5.1.2), no gene assigned.
- Ornithine + Carbamoylphosphate -> Phosphate + 2 H+ + Citrulline in the cytosol. Carbamoyl-phosphate:L-ornithine carbamoyltransferase (EC 2.1.3.3), no gene assigned.
- ATP + H+ + N-Acetyl-L-glutamate <-> ADP + n-acetylglutamyl-phosphate in the cytosol. ATP:N-acetyl-L-glutamate 5-phosphotransferase (EC 2.7.2.8), no gene assigned.
- NADP + Phosphate + 2-Acetamido-5-oxopentanoate <-> NADPH + n-acetylglutamyl-phosphate in the cytosol. N-Acetyl-L-glutamate-5-semialdehyde:NADP+ 5-oxidoreductase (EC 1.2.1.38), no gene assigned.
- H2O + NAD + 4-Aminobutanal -> NADH + 2 H+ + GABA in the cytosol. 4-aminobutanal:NAD+ 1-oxidoreductase (EC 1.2.1.19, 1.2.1.3), no gene assigned.
- H2O + H+ + Creatinine -> NH3 + N-Methylhydantoin in the cytosol. Creatinine iminohydrolase (EC 3.5.4.21), no gene assigned.
- H2O + 4-Guanidinobutanamide -> NH3 + 4-Guanidinobutanoate in the cytosol. 4-Guanidinobutanamide amidohydrolase (EC 3.5.1.4), no gene assigned.
- NAD + trans-4-Hydroxy-L-proline <-> NADH + H+ + 3-Hydroxy-L-1-pyrroline-5-carboxylate in the cytosol. trans-4-Hydroxy-L-proline:NAD+ 5-oxidoreductase (EC 1.5.1.2, 1.5.1.12), no gene assigned.
- NADP + trans-4-Hydroxy-L-proline <-> NADPH + H+ + 3-Hydroxy-L-1-pyrroline-5-carboxylate in the cytosol. trans-4-Hydroxy-L-proline:NADP+ 5-oxidoreductase (EC 1.5.1.2, 1.5.1.12), no gene assigned.
- H2O + NAD + N4-Acetylaminobutanal -> NADH + 2 H+ + 4-Acetamidobutanoate in the cytosol. N4-Acetylaminobutanal:NAD+ oxidoreductase (EC 1.2.1.3), no gene assigned.